1-deoxy-D-xylulose 5-phosphate biosynthesis in Kitasatospora xanthocidica

Class: Metabolic intermediate biosynthesis. Proteins placed by automatic annotation (unreviewed entries).

Sub-pathway: 1-deoxy-D-xylulose 5-phosphate from D-glyceraldehyde 3-phosphate and pyruvate
Step 1 of 1: 1-deoxy-D-xylulose-5-phosphate synthase (EC 2.2.1.7). Genes: dxs (DR950_38520, A0A372ZK25), dxs (DR950_32065, A0A373A258)
  D-glyceraldehyde 3-phosphate + pyruvate + H(+) = 1-deoxy-D-xylulose 5-phosphate + CO2 [RHEA:12605]
